Organism: Salmonella paratyphi B (strain ATCC BAA-1250 / SPB7)
Category: Metabolite Pathway / Metabolic
Propagated by homology from SMP0002110

Summary:
Sedoheptulose bisphospate bypass pathway demonstrates a series of reaction that form D-Erythrose 4-phosphate for pentose phosphate pathway and glycerone phosphate for glycolysis and pyruvate dehydrogenase pathway. D-Sedoheptulose 7-phosphate is obtained from pentose phosphate pathway, which later converted to sedoheptulose 1,7-bisphosphate via 6-phosphofructokinase-1. Fructose-bisphosphate aldolase class 2 catalyzes sedoheptulose 1,7-bisphosphate to form D-Erythrose 4-phosphate and pyruvate dehydrogenase.

Proteins:
Pyruvate dehydrogenase

Genes in the diagram:
clpB, SPAB_00803, gatY

Compounds and other labels in the diagram:
Adenosine diphosphate; Adenosine triphosphate; D-Erythrose 4-phosphate; D-Sedoheptulose 7-phosphate; Glycerone phosphate; Hydrogen Ion; Phosphate; Sedoheptulose 1,7-bisphosphate

Pathway: Sedoheptulose Bisphosphate Bypass (SMP0486002)